Pathway: Valine, leucine and isoleucine biosynthesis - Pectobacterium brasiliense
KEGG pathway pbra00290
Organism: Pectobacterium brasiliense (Prokaryotes > Bacteria > Enterobacteria > Pectobacterium)
The steps and any description are KEGG's general ones. This genome's genes are matched to them by orthology.
Class: Metabolism > Amino acid metabolism

Valine/isoleucine biosynthesis, pyruvate => valine / 2-oxobutanoate => isoleucine (module M00019, complete in this genome):
(1) Pyruvate => (S)-2-Acetolactate. (S)-2-Acetolactate + CO2 <=> 2 Pyruvate (R00226, EC 2.2.1.6). Catalysed by acetolactate synthase I/II/III large subunit: B5S52_01060, B5S52_03350, B5S52_03470, B5S52_18475; acetolactate synthase I/III small subunit: B5S52_03345, B5S52_03475; acetolactate synthase II small subunit: B5S52_01065.
(2) (S)-2-Acetolactate <=> 3-Hydroxy-3-methyl-2-oxobutanoic acid (R05071, EC 1.1.1.86). Catalysed by ketol-acid reductoisomerase: B5S52_01100.
(3) 3-Hydroxy-3-methyl-2-oxobutanoic acid <=> (R)-2,3-Dihydroxy-3-methylbutanoate. (R)-2,3-Dihydroxy-3-methylbutanoate + NADP+ <=> 3-Hydroxy-3-methyl-2-oxobutanoic acid + NADPH + H+ (R04440, EC 1.1.1.86). Catalysed by ketol-acid reductoisomerase: B5S52_01100.
- Alternative to steps 2-3: (S)-2-Acetolactate => (R)-2,3-Dihydroxy-3-methylbutanoate. (R)-2,3-Dihydroxy-3-methylbutanoate + NADP+ <=> (S)-2-Acetolactate + NADPH + H+ (R04439, EC 1.1.1.86). Catalysed by ketol-acid reductoisomerase: B5S52_01100.
(4) (R)-2,3-Dihydroxy-3-methylbutanoate => 3-Methyl-2-oxobutanoic acid. (R)-2,3-Dihydroxy-3-methylbutanoate <=> 3-Methyl-2-oxobutanoic acid + H2O (R04441, EC 4.2.1.9). Catalysed by dihydroxy-acid dehydratase: B5S52_01075.
(5) 3-Methyl-2-oxobutanoic acid => L-Valine. L-Valine + 2-Oxoglutarate <=> 3-Methyl-2-oxobutanoic acid + L-Glutamate (R01214, EC 2.6.1.42). Catalysed by branched-chain amino acid aminotransferase: B5S52_01070, B5S52_08040.
(6) New starting compound: 2-Oxobutanoate => (S)-2-Aceto-2-hydroxybutanoate. Pyruvate + 2-Oxobutanoate <=> (S)-2-Aceto-2-hydroxybutanoate + CO2 (R08648, EC 2.2.1.6). Catalysed by acetolactate synthase I/II/III large subunit: B5S52_01060, B5S52_03350, B5S52_03470, B5S52_18475; acetolactate synthase I/III small subunit: B5S52_03345, B5S52_03475; acetolactate synthase II small subunit: B5S52_01065.
(7) (S)-2-Aceto-2-hydroxybutanoate <=> (R)-3-Hydroxy-3-methyl-2-oxopentanoate (R05069, EC 1.1.1.86). Catalysed by ketol-acid reductoisomerase: B5S52_01100.
(8) (R)-3-Hydroxy-3-methyl-2-oxopentanoate <=> (R)-2,3-Dihydroxy-3-methylpentanoate. (R)-2,3-Dihydroxy-3-methylpentanoate + NADP+ <=> (R)-3-Hydroxy-3-methyl-2-oxopentanoate + NADPH + H+ (R05068, EC 1.1.1.86). Catalysed by ketol-acid reductoisomerase: B5S52_01100.
(9) (R)-2,3-Dihydroxy-3-methylpentanoate => (S)-3-Methyl-2-oxopentanoic acid. (R)-2,3-Dihydroxy-3-methylpentanoate <=> (S)-3-Methyl-2-oxopentanoic acid + H2O (R05070, EC 4.2.1.9). Catalysed by dihydroxy-acid dehydratase: B5S52_01075.
(10) (S)-3-Methyl-2-oxopentanoic acid => L-Isoleucine. L-Isoleucine + 2-Oxoglutarate <=> (S)-3-Methyl-2-oxopentanoic acid + L-Glutamate (R02199, EC 2.6.1.42). Catalysed by branched-chain amino acid aminotransferase: B5S52_01070, B5S52_08040.

Leucine biosynthesis, 2-oxoisovalerate => 2-oxoisocaproate (module M00432, complete in this genome):
(1) 3-Methyl-2-oxobutanoic acid + Acetyl-CoA => alpha-Isopropylmalate. alpha-Isopropylmalate + CoA <=> Acetyl-CoA + 3-Methyl-2-oxobutanoic acid + H2O (R01213, EC 2.3.3.13). Catalysed by 2-isopropylmalate synthase: B5S52_03460, B5S52_20545.
(2) alpha-Isopropylmalate <=> (2R,3S)-3-Isopropylmalate. alpha-Isopropylmalate <=> 2-Isopropylmaleate + H2O (R03968, EC 4.2.1.33). Catalysed by 3-isopropylmalate/(R)-2-methylmalate dehydratase large subunit: B5S52_03450; 3-isopropylmalate/(R)-2-methylmalate dehydratase small subunit: B5S52_03445. Then: (2R,3S)-3-Isopropylmalate <=> 2-Isopropylmaleate + H2O (R04001, EC 4.2.1.33). Catalysed by 3-isopropylmalate/(R)-2-methylmalate dehydratase large subunit: B5S52_03450; 3-isopropylmalate/(R)-2-methylmalate dehydratase small subunit: B5S52_03445.
(3) (2R,3S)-3-Isopropylmalate => 4-Methyl-2-oxopentanoate. (2R,3S)-3-Isopropylmalate + NAD+ <=> (2S)-2-Isopropyl-3-oxosuccinate + NADH + H+ (R04426, EC 1.1.1.85). Catalysed by 3-isopropylmalate dehydrogenase: B5S52_03455. Then: 4-Methyl-2-oxopentanoate + CO2 <=> (2S)-2-Isopropyl-3-oxosuccinate (R01652). Non-enzymatic.

Isoleucine biosynthesis, pyruvate => 2-oxobutanoate (module M00535, partly present):
(1) Pyruvate => (R)-2-Methylmalate. Reaction R07399. No gene is listed for this step.
(2) (R)-2-Methylmalate => 2-Methylmaleate. (R)-2-Methylmalate <=> 2-Methylmaleate + H2O (R03896, EC 4.2.1.35). Catalysed by 3-isopropylmalate/(R)-2-methylmalate dehydratase large subunit: B5S52_03450; 3-isopropylmalate/(R)-2-methylmalate dehydratase small subunit: B5S52_03445.
(3) 2-Methylmaleate => D-erythro-3-Methylmalate. 2-Methylmaleate + H2O <=> D-erythro-3-Methylmalate (R03898, EC 4.2.1.35). Catalysed by 3-isopropylmalate/(R)-2-methylmalate dehydratase large subunit: B5S52_03450; 3-isopropylmalate/(R)-2-methylmalate dehydratase small subunit: B5S52_03445.
(4) D-erythro-3-Methylmalate => 2-Oxobutanoate. 2-Oxobutanoate + CO2 + NADH + H+ <=> D-erythro-3-Methylmalate + NAD+ (R00994, EC 1.1.1.85). Catalysed by 3-isopropylmalate dehydrogenase: B5S52_03455.

Further reactions:
- L-Threonine => 2-Oxobutanoate. L-Threonine <=> 2-Oxobutanoate + Ammonia (R00996, EC 4.3.1.19). Catalysed by threonine dehydratase: B5S52_01080, B5S52_14250.
- 3-Methyl-2-oxobutanoic acid <=> L-Valine. L-Valine + Pyruvate <=> 3-Methyl-2-oxobutanoic acid + L-Alanine (R01215, EC 2.6.1.66). Catalysed by valine--pyruvate aminotransferase: B5S52_00360; alanine-synthesizing transaminase: B5S52_07635.
- L-Leucine <=> 4-Methyl-2-oxopentanoate. L-Leucine + 2-Oxoglutarate <=> 4-Methyl-2-oxopentanoate + L-Glutamate (R01090, EC 2.6.1.42). Catalysed by branched-chain amino acid aminotransferase: B5S52_01070, B5S52_08040.

Modules complete in this genome:
- Valine/isoleucine biosynthesis, pyruvate => valine / 2-oxobutanoate => isoleucine (M00019)
- Isoleucine biosynthesis, threonine => 2-oxobutanoate => isoleucine (M00570)
- Leucine biosynthesis, 2-oxoisovalerate => 2-oxoisocaproate (M00432)
